Redox homeostasis > glutathione-based redox regulation > glutathione degradation > oxoprolinase
Lupinus albus, MapMan bin assignment (PLAZA 5.0)

Identifier: 10.3.2.2
Parent bin: Redox homeostasis > glutathione-based redox regulation > glutathione degradation

Genes assigned to this bin (3):
- Lalb_Chr16g0382841
- Lalb_Chr05g0217681
- Lalb_Chr16g0382831
